N(7)-methylguanine-tRNA biosynthesis in Micractinium conductrix

Class: tRNA modification. Proteins placed by automatic annotation (unreviewed entries).

Member: tRNA (guanine(46)-N(7))-methyltransferase (EC 2.1.1.33). Genes: C2E20_3207 (A0A2P6VHM1)
  guanosine(46) in tRNA + S-adenosyl-L-methionine = N(7)-methylguanosine(46) in tRNA + S-adenosyl-L-homocysteine [RHEA:42708]
Other members. Genes: C2E20_2695 (A0A2P6VJL2)
